cd226
Organism: Danio rerio

Ligands in cell-cell communication lists:
1. pvrl2l: listed by CellChatDB, ConnectomeDB2025; NECTIN signalling; cell-cell contact; KEGG: mmu04514; PVR signalling; inferred from the human pair; PMID 15039383, 15607800, 30888046, 15034010
2. ITGAL_ITGB2: listed by CellChatDB; ITGAL-ITGB2 signalling; cell-cell contact; KEGG: mmu04514
3. ITGAL_ITGB2L: listed by CellChatDB; ITGAL-ITGB2 signalling; cell-cell contact; KEGG: mmu04514
4. sc:d189: listed by CellChatDB; NECTIN signalling; cell-cell contact; KEGG: mmu04514; PVR signalling
5. si:ch211-141e20.2: listed by CellChatDB; PVR signalling; cell-cell contact; KEGG: mmu04514
6. si:ch211-214p13.3: listed by CellChatDB; PVR signalling; cell-cell contact; KEGG: mmu04514
7. si:ch211-222f23.6: listed by CellChatDB; PVR signalling; cell-cell contact; KEGG: mmu04514
8. si:ch73-22o12.1: listed by CellChatDB; NECTIN signalling; cell-cell contact; KEGG: mmu04514; PVR signalling
9. zgc:113337: listed by CellChatDB; NECTIN signalling; cell-cell contact; KEGG: mmu04514; PVR signalling
10. zgc:172122: listed by CellChatDB; NECTIN signalling; cell-cell contact; KEGG: mmu04514; PVR signalling